Pyridoxal 5'-phosphate salvage in Aspergillus saccharolyticus JOP 1030-1

Class: Cofactor metabolism. Proteins placed by automatic annotation (unreviewed entries).

Other members. Genes: BP01DRAFT_352188 (A0A318ZSK3)
